# Cellular respiration > oxidative phosphorylation > NADH dehydrogenase complex > non-core modules > beta subcomplex > component NDUFB9

Organism: Panicum hallii
Source: MapMan bin assignment (PLAZA 5.0)

Genes assigned to this bin (1):
- Pahal.4G016000

Identifier: 2.4.1.4.2.7
Parent bin: Cellular respiration > oxidative phosphorylation > NADH dehydrogenase complex > non-core modules > beta subcomplex
